Organism: Harpegnathos saltator. Proteins placed by automatic annotation (unreviewed entries).

Sub-pathway: myo-inositol from D-glucose 6-phosphate
Step 1 of 2: inositol-3-phosphate synthase (EC 5.5.1.4). Genes: EAI_12961 (E2BZ44)
  D-glucose 6-phosphate = 1D-myo-inositol 3-phosphate [RHEA:10716]
Step 2 of 2: inositol-phosphate phosphatase (EC 3.1.3.25). Genes: EAI_06046 (E2BKV9), EAI_06047 (E2BKW0), EAI_17091 (E2BM26)
  a myo-inositol phosphate + H2O = myo-inositol + phosphate [RHEA:24056]

Pathway: myo-inositol biosynthesis (polyol metabolism) in Harpegnathos saltator.
